Phosphatidylethanolamine biosynthesis in Urocitellus parryii

Class: Phospholipid metabolism. Proteins placed by automatic annotation (unreviewed entries).

Sub-pathway: phosphatidylethanolamine from CDP-diacylglycerol
Step 2 of 2: phosphatidylserine decarboxylase (EC 4.1.1.65). Genes: PISD (A0A8D2IA64)
  a 1,2-diacyl-sn-glycero-3-phospho-L-serine + H(+) = a 1,2-diacyl-sn-glycero-3-phosphoethanolamine + CO2 [RHEA:20828]

Sub-pathway: phosphatidylethanolamine from ethanolamine
Step 2 of 3: ethanolamine-phosphate cytidylyltransferase (EC 2.7.7.14). Genes: PCYT2 (A0A8D2GGB6)
  phosphoethanolamine + CTP + H(+) = CDP-ethanolamine + diphosphate [RHEA:24592]

Not placed at a step:
Other members. Genes: PCYT2 (A0A8D2GKV2), PISD (A0A8D2IAE9)
